One subsystem of Gut microbiome atlas model msp_1596, a genome-scale metabolic model of unclassified Libanicoccus (metagenomic species pangenome msp_1596): 12 reactions.
The model file names no subsystems; reactions are grouped by the subsystem or pathway that their identifiers have in BiGG, VMH, KEGG or MetaCyc, so a group may be only a fragment of its pathway.

1. 5,6,7,8-Tetrahydrofolate:NAD+ oxidoreductase, EC 1.5.1.3
   NADH + H+ + Dihydrofolate => NAD + Tetrahydrofolate  (cytosol)

2. Formate:tetrahydrofolate ligase (ADP-forming), EC 3.5.4.9, 6.3.4.3
   ATP + Formate + Tetrahydrofolate => ADP + Phosphate + 10-Formyltetrahydrofolate  (cytosol)

3. 5,10-Methenyltetrahydrofolate 5-hydrolase(decyclizing), EC 3.5.4.9, 6.3.4.3
   H2O + 5-10-Methenyltetrahydrofolate <=> H+ + 10-Formyltetrahydrofolate  (cytosol)

4. 10-Formyltetrahydrofolate:L-methionyl-tRNA N-formyltransferase, EC 2.1.2.9
   10-Formyltetrahydrofolate + L-Methionyl-tRNA => H+ + Tetrahydrofolate + N-Formylmethionyl-tRNA  (cytosol)

5. dihydrofolate reductase, EC 1.5.1.3
   2 NADP + Tetrahydrofolate => 2 NADPH + 2 H+ + Folate  (cytosol)

6. 5,6,7,8-Tetrahydrofolate:NAD+ oxidoreductase, EC 1.5.1.3
   2 NAD + Tetrahydrofolate <=> 2 NADH + 2 H+ + Folate  (cytosol)

7. 5,6,7,8-Tetrahydrofolate:NADP+ oxidoreductase, EC 1.5.1.3
   NADPH + H+ + Dihydrofolate => NADP + Tetrahydrofolate  (cytosol)

8. 5,10-methylenetetrahydrofolate:NADP+ oxidoreductase, EC 1.5.1.5
   NADP + 5-10-Methylenetetrahydrofolate <=> NADPH + 5-10-Methenyltetrahydrofolate  (cytosol)

9. rxn03005, EC 2.1.2.2
   H2O + 5-10-Methenyltetrahydrofolate + GAR => 2 H+ + Tetrahydrofolate + N-Formyl-GAR  (cytosol)

10. Dihydrofolate:NAD+ oxidoreductase, EC 1.5.1.3
   NAD + Dihydrofolate => NADH + H+ + Folate  (cytosol)

11. Dihydrofolate:NADP+ oxidoreductase, EC 1.5.1.3
   NADP + Dihydrofolate => NADPH + H+ + Folate  (cytosol)

12. 5-methyltetrahydrofolate:NAD+ oxidoreductase, EC 1.5.1.20
   NADH + H+ + 5-10-Methylenetetrahydrofolate => NAD + 5-Methyltetrahydrofolate  (cytosol)

Subsystem: One carbon pool by folate